# Glycosaminoglycan biosynthesis - heparan sulfate / heparin - Littorina saxatilis
KEGG pathway lsax00534
Organism: Littorina saxatilis (Eukaryotes > Animals > other Protostomes > Mollusks)
Genes are placed on KEGG's reference pathway by orthology. The organism may not use every step.
Only part of this genome's gene assignments is listed here.
Class: Metabolism > Glycan biosynthesis and metabolism

## Glycosaminoglycan biosynthesis, linkage tetrasaccharide (module M00057, partly present)
1) [Protein]-L-serine => (Xyl)1 (Ser)1. UDP-D-xylose + [Protein]-L-serine <=> UDP + G00154 (R05925, EC 2.4.2.26). Catalysed by protein xylosyltransferase: 138957711.
2) (Xyl)1 (Ser)1 => (Gal)1 (Xyl)1 (Ser)1. UDP-D-galactose + G00154 <=> UDP + G00155 (R05926, EC 2.4.1.133). Catalysed by xylosylprotein 4-beta-galactosyltransferase: 138981794.
3) (Gal)1 (Xyl)1 (Ser)1 => (Gal)2 (Xyl)1 (Ser)1. UDP-D-galactose + G00155 <=> UDP + G00156 (R05927, EC 2.4.1.134). Catalysed by galactosylxylosylprotein 3-beta-galactosyltransferase: 138978003.
4) (Gal)2 (Xyl)1 (Ser)1 => (Gal)2 (GlcA)1 (Xyl)1 (Ser)1. Reaction R05928.

## Further reactions
  (Gal)2 (GlcA)1 (GlcNAc)1 (Xyl)1 (Ser)1 => (Gal)2 (GlcA)2 (GlcNAc)1 (Xyl)1 (Ser)1. UDP-D-glucuronate + G00162 <=> UDP + G00163 (R05935, EC 2.4.1.225). Catalysed by glucuronyl/N-acetylglucosaminyl transferase EXT2: 138962445.
  G00164 + UDP-D-glucuronate <=> G00165 + UDP (R10138, EC 2.4.1.225). Catalysed by glucuronyl/N-acetylglucosaminyl transferase EXT2: 138962445.
  G00165 + UDP-N-acetyl-D-glucosamine <=> G13062 + UDP (R10139, EC 2.4.1.224). Catalysed by glucuronyl/N-acetylglucosaminyl transferase EXT2: 138962445.

## Other genes on the map
  138978535: heparosan-N-sulfate-glucuronate 5-epimerase [K01793; EC 5.1.3.17]
  138983694: heparan sulfate 6-O-sulfotransferase HS6ST1 [K02514; EC 2.8.2.-]
  138958640: heparan sulfate N-deacetylase/N-sulfotransferase NDST2 [K02577; EC 3.5.1.-, 2.8.2.8]
  138960443: [heparan sulfate]-glucosamine 3-sulfotransferase 3 [K07809; EC 2.8.2.30]
  138966081: heparan sulfate glucosamine 3-O-sulfotransferase 5-like [K08104; EC 2.8.2.23]

## Modules complete in this genome
  Glycosaminoglycan biosynthesis, heparan sulfate backbone (M00059)
